MapMan bin: RNA processing > messenger ribonucleoparticle (mRNP) export > TREX-2 mRNP trafficking complex
Species: Medicago truncatula
Database: MapMan bin assignment (PLAZA 5.0)
Identifier: 16.10.2
Parent bin: RNA processing > messenger ribonucleoparticle (mRNP) export
Child terms with annotated genes: RNA processing > messenger ribonucleoparticle (mRNP) export > TREX-2 mRNP trafficking complex > scaffold component GANP/SAC3 (3); RNA processing > messenger ribonucleoparticle (mRNP) export > TREX-2 mRNP trafficking complex > component PCID2/Thp1 (1); RNA processing > messenger ribonucleoparticle (mRNP) export > TREX-2 mRNP trafficking complex > centrin component CEN1/2 (2); RNA processing > messenger ribonucleoparticle (mRNP) export > TREX-2 mRNP trafficking complex > component DSS1/Sem1 (2)

RNA processing > messenger ribonucleoparticle (mRNP) export > TREX-2 mRNP trafficking complex > scaffold component GANP/SAC3 (3):
- Medtr2g020960
- Medtr3g073080
- Medtr8g042380

RNA processing > messenger ribonucleoparticle (mRNP) export > TREX-2 mRNP trafficking complex > component PCID2/Thp1 (1):
Medtr7g091650

RNA processing > messenger ribonucleoparticle (mRNP) export > TREX-2 mRNP trafficking complex > centrin component CEN1/2 (2):
Medtr6g007613, Medtr7g074020

RNA processing > messenger ribonucleoparticle (mRNP) export > TREX-2 mRNP trafficking complex > component DSS1/Sem1 (2):
- Medtr3g078130
- Medtr4g105790
